A KEGG organism pathway
Organism: Mycoplasma wenyonii (Prokaryotes > Bacteria > Mycoplasmatota > Mycoplasma)
Projected from a reference pathway through KEGG orthologs, so not all of it need apply to this organism.

Reactions:
3-Phospho-D-glycerate => 3-Phospho-D-glyceroyl phosphate. ATP + 3-Phospho-D-glycerate <=> ADP + 3-Phospho-D-glyceroyl phosphate (R01512, EC 2.7.2.3). Catalysed by phosphoglycerate kinase: pgk (WEN_03185).
3-Phospho-D-glyceroyl phosphate => D-Glyceraldehyde 3-phosphate. D-Glyceraldehyde 3-phosphate + Orthophosphate + NAD+ <=> 3-Phospho-D-glyceroyl phosphate + NADH + H+ (R01061, EC 1.2.1.12). Catalysed by glyceraldehyde 3-phosphate dehydrogenase (phosphorylating): WEN_03190.
D-Glyceraldehyde 3-phosphate <=> Glycerone phosphate (R01015, EC 5.3.1.1). Catalysed by triosephosphate isomerase (TIM): tpiA (WEN_00950).
D-Glyceraldehyde 3-phosphate + Glycerone phosphate => D-Fructose 1,6-bisphosphate. D-Fructose 1,6-bisphosphate <=> Glycerone phosphate + D-Glyceraldehyde 3-phosphate (R01068, EC 4.1.2.13). Catalysed by fructose-bisphosphate aldolase, class II: WEN_02110.
D-Erythrose 4-phosphate + Glycerone phosphate => Sedoheptulose 1,7-bisphosphate. Sedoheptulose 1,7-bisphosphate <=> Glycerone phosphate + D-Erythrose 4-phosphate (R01829, EC 4.1.2.13). Catalysed by fructose-bisphosphate aldolase, class II: WEN_02110.

The pathway described above: Carbon fixation in photosynthetic organisms - Mycoplasma wenyonii
KEGG pathway mwe00710
Class: Metabolism > Energy metabolism
